Thiamine metabolism - Hominenteromicrobium mulieris
KEGG pathway hmb00730
Organism: Hominenteromicrobium mulieris (Prokaryotes > Bacteria > Clostridia > Hominenteromicrobium)
Derived from the reference map by orthology, which does not show that the pathway is active here.
Only part of this genome's gene assignments is listed here.
Class: Metabolism > Metabolism of cofactors and vitamins

Thiamine salvage pathway, HMP/HET => TMP (module M00899, complete in this genome):
Step 1: 5-(2-Hydroxyethyl)-4-methylthiazole => 4-Methyl-5-(2-phosphooxyethyl)thiazole. ATP + 5-(2-Hydroxyethyl)-4-methylthiazole <=> ADP + 4-Methyl-5-(2-phosphooxyethyl)thiazole (R04448, EC 2.7.1.50). Catalysed by hydroxyethylthiazole kinase: thiM (ACI0CA_12750).
Step 2: New starting compound: 4-Amino-5-hydroxymethyl-2-methylpyrimidine => 4-Amino-2-methyl-5-(phosphooxymethyl)pyrimidine. ATP + 4-Amino-5-hydroxymethyl-2-methylpyrimidine <=> ADP + 4-Amino-2-methyl-5-(phosphooxymethyl)pyrimidine (R03471, EC 2.7.1.49). Catalysed by hydroxymethylpyrimidine/phosphomethylpyrimidine kinase: thiD (ACI0CA_07135).
Step 3: 4-Amino-2-methyl-5-(phosphooxymethyl)pyrimidine => 4-Amino-5-hydroxymethyl-2-methylpyrimidine diphosphate. ATP + 4-Amino-2-methyl-5-(phosphooxymethyl)pyrimidine <=> ADP + 4-Amino-5-hydroxymethyl-2-methylpyrimidine diphosphate (R04509, EC 2.7.4.7). Catalysed by hydroxymethylpyrimidine/phosphomethylpyrimidine kinase: thiD.
Step 4: 4-Amino-5-hydroxymethyl-2-methylpyrimidine diphosphate + 4-Methyl-5-(2-phosphooxyethyl)thiazole => Thiamin monophosphate. 4-Amino-5-hydroxymethyl-2-methylpyrimidine diphosphate + 4-Methyl-5-(2-phosphooxyethyl)thiazole <=> Diphosphate + Thiamin monophosphate (R03223, EC 2.5.1.3). Catalysed by thiamine-phosphate pyrophosphorylase: thiE (ACI0CA_12755).

Thiamine biosynthesis, prokaryotes, AIR (+ DXP/tyrosine) => TMP/TPP (module M00127, partly present):
Step 1: Sulfur-carrier protein => Adenylyl-[sulfur-carrier protein]. Reaction R07459.
Step 2: Adenylyl-[sulfur-carrier protein] => Thiocarboxy-[sulfur-carrier protein]. [Enzyme]-S-sulfanylcysteine + Adenylyl-[sulfur-carrier protein] + Reduced acceptor <=> AMP + Thiocarboxy-[sulfur-carrier protein] + [Enzyme]-cysteine + Acceptor (R07461, EC 2.8.1.4). Catalysed by tRNA uracil 4-sulfurtransferase: thiI (ACI0CA_03425).
Step 3: New starting compound: L-Tyrosine => Iminoglycine. L-Tyrosine + S-Adenosyl-L-methionine + Reduced acceptor <=> Iminoglycine + 4-Cresol + 5'-Deoxyadenosine + L-Methionine + Acceptor (R10246, EC 4.1.99.19). Catalysed by 2-iminoacetate synthase: hydG (ACI0CA_13390).
Step 4: 1-Deoxy-D-xylulose 5-phosphate + Iminoglycine + Thiocarboxy-[sulfur-carrier protein] => 2-[(2R,5Z)-2-Carboxy-4-methylthiazol-5(2H)-ylidene]ethyl phosphate. Reaction R10247.
Step 5: 2-[(2R,5Z)-2-Carboxy-4-methylthiazol-5(2H)-ylidene]ethyl phosphate => 2-(2-Carboxy-4-methylthiazol-5-yl)ethyl phosphate. Reaction R09977.
Step 6: New starting compound: Aminoimidazole ribotide => 4-Amino-2-methyl-5-(phosphooxymethyl)pyrimidine. Aminoimidazole ribotide + S-Adenosyl-L-methionine <=> 4-Amino-2-methyl-5-(phosphooxymethyl)pyrimidine + 5'-Deoxyadenosine + L-Methionine + Formate + CO (R03472, EC 4.1.99.17). Catalysed by phosphomethylpyrimidine synthase: thiC (ACI0CA_01360).
Step 7: 4-Amino-2-methyl-5-(phosphooxymethyl)pyrimidine => 4-Amino-5-hydroxymethyl-2-methylpyrimidine diphosphate. Reaction R04509 (thiD), as in step 3 of module M00899.
Step 8: 4-Amino-5-hydroxymethyl-2-methylpyrimidine diphosphate + 2-(2-Carboxy-4-methylthiazol-5-yl)ethyl phosphate => Thiamin monophosphate. 4-Amino-5-hydroxymethyl-2-methylpyrimidine diphosphate + 2-(2-Carboxy-4-methylthiazol-5-yl)ethyl phosphate <=> Thiamin monophosphate + Diphosphate + CO2 (R10712, EC 2.5.1.3). Catalysed by thiamine-phosphate pyrophosphorylase: thiE.
Step 9: Thiamin monophosphate => Thiamin diphosphate. Reaction R00617.

Further reactions:
- Thiamin monophosphate => Thiamine. Thiamin monophosphate + H2O <=> Thiamine + Orthophosphate (R02135, EC 3.1.3.100). Catalysed by ribosome biogenesis GTPase / thiamine phosphate phosphatase: rsgA (ACI0CA_11095).
- Thiamin diphosphate => Thiamin monophosphate. Thiamin diphosphate + H2O <=> Thiamin monophosphate + Orthophosphate (R00615, EC 3.6.1.-). Catalysed by ribosome biogenesis GTPase / thiamine phosphate phosphatase: rsgA.
- D-Glyceraldehyde 3-phosphate + Pyruvate => 1-Deoxy-D-xylulose 5-phosphate. Pyruvate + D-Glyceraldehyde 3-phosphate <=> 1-Deoxy-D-xylulose 5-phosphate + CO2 (R05636, EC 2.2.1.7). Catalysed by 1-deoxy-D-xylulose-5-phosphate synthase: dxs (ACI0CA_07025).

Modules complete in this genome:
- Thiamine salvage pathway, HMP/HET => TMP (M00899)
